glycerol degradation I

Organism: Mimulus guttatus
Source: MguttatusCyc enzyme list, placed on PMN pathways by enzyme name (computationally predicted pathway/genome database)

Identifier: PWY-4261
Pathway class: Glycerol Degradation
Linked pathways: glycerone phosphate -> gluconeogenesis I -> Glycolysis
Evidence in the reference record: experimental

Summary (from the reference record of this pathway):
In higher plants, the primary seed storage reserve is triacylglycerol. During seed germination, triacylglycerol is broken down to fatty acids and glycerol. Fatty acids are converted to sucrose via glyoxylate cycle to support seedling growth. Radio tracer experiments have also demonstrated that glycerol can be converted to sucrose as well. The contribution of carbon stored as glycerol is relatively small, being estimated of 5% of the total carbon. Two possible routes of glycerol catabolism have been proposed. In the first pathway, glycerol is phosphorylated to glycerol-3-phosphate by glycerol kinase, and then converted to dihydroxyacetone phosphate by glycerol-3-phosphate dehydrogenase. In the second pathway, glycerol is coverted to dihydroxyacetone by NAD-dependent glycerol dehydrogenase, and then phosphorylated to dihydroxyacetone phosphate by dihydroxyacetone kinase. The assertion of the first pathway, not the second pathway, in plants is supported by the following evidence: glycerol kinase and glycerol-3-phosphate dehydrogenase activities are detected in germinating seeds, whereas NAD-dependent glycerol dehydrogenase activity is not; the highest expression of the glycerol kinase and the FAD-dependent glycerol-3-phosphate dehydrogenase genes are detected during seed germination; the glycerol kinase mutant, gli1, of Arabidopsis is disrupted in glycerol catabolism and accumulates glycerol. It is worth noting that, in addition to the mitochondrial FAD-dependent glycerol-3-phosphate dehydrogenase, plants also have cytosolic and plastidial NAD-dependent glycerol-3-phosphate dehydrogenase that can convert glycerol-3-phosphate to dihydroxyacetone phosphate. But the NAD-dependent glycerol-3-phosphate dehydrogenase is unlikely to be involved in glycerol degradation since the equilibrium constant favors the synthesis of glycerol-3-phosphate. The product of glycerol degradation, dihydroxyacetone phosphate, can be converted to sugars via gluconeogenesis.

Reaction steps:
1. glycerol [out] => glycerol [in] (TRANS-RXN-131; location: inner membrane (sensu Gram-negative Bacteria))
   no enzyme is linked to this step in the database
2. glycerol + ATP => H+ + sn-glycerol 3-phosphate + ADP (EC 2.7.1.30; GLYCEROL-KIN-RXN)
   enzyme: glycerol kinase, encoded by Migut.I00744
3. an electron-transfer quinone + sn-glycerol 3-phosphate [in] => an electron-transfer quinol + glycerone phosphate [in] (EC 1.1.5.3; RXN-15745; location: inner membrane (sensu Gram-negative Bacteria))
   no enzyme is linked to this step in the database

Genes (1): Migut.I00744
